N(7)-methylguanine-tRNA biosynthesis in Saccharopolyspora erythraea NRRL 2338

Class: tRNA modification. Proteins placed by automatic annotation (unreviewed entries).

Member: tRNA (guanine(46)-N(7))-methyltransferase (EC 2.1.1.33). Genes: trmB (SACE_7256, A4FQT9)
  guanosine(46) in tRNA + S-adenosyl-L-methionine = N(7)-methylguanosine(46) in tRNA + S-adenosyl-L-homocysteine [RHEA:42708]
